Organism: Aquilegia oxysepala
Source: MapMan bin assignment (PLAZA 5.0)

Genes assigned to this bin (5):
Aqoxy2G01896, Aqoxy5G00691, Aqoxy4G03139, Aqoxy5G03243, Aqoxy4G03132

MapMan bin: External stimuli response > pathogen > pattern-triggered immunity (PTI) network > fungal elicitor response > protein kinase (PBL27/RLCK185)
Identifier: 26.9.1.2.3
Parent bin: External stimuli response > pathogen > pattern-triggered immunity (PTI) network > fungal elicitor response
